# Klebsiella pneumoniae Xen39

Carbohydrate-active enzymes of this genome, by CAZy family (locus or protein name [GenBank protein]).
Taxonomy ID: 573
Lineage: cellular organisms; Bacteria; Pseudomonadati; Pseudomonadota; Gammaproteobacteria; Enterobacterales; Enterobacteriaceae; Klebsiella; complex; Klebsiella pneumoniae
Glycoside Hydrolases (GH) in 71 proteins; GlycosylTransferases (GT) in 48 proteins; Polysaccharide Lyases (PL) in 1 proteins; Carbohydrate Esterases (CE) in 5 proteins; Carbohydrate-Binding Modules (CBM) in 13 proteins

GH1
  FEE38_05970 [QIA79276.1]
  FEE38_20175 [QIA81865.1]
  FEE38_19145 [QIA81677.1]
  FEE38_18730 [QIA81601.1]
  FEE38_20085 [QIA81848.1]
  FEE38_22920 (AscB) [QIA82360.1]
  FEE38_21580 [QIA82119.1]
  FEE38_26995 [QIA83078.1]
GH2
  FEE38_01835 [QIA78526.1]
  FEE38_29095 [QIA83689.1]
GH3
  FEE38_22960 (BglX) [QIA82366.1]
  FEE38_04705 (NagZ) [QIA79044.1]
GH4
  FEE38_11950 [QIA80361.1]
  FEE38_15265 [QIA80951.1]
  FEE38_04005 [QIA78914.1]
  FEE38_01405 [QIA78449.1]
  FEE38_03205 [QIA78770.1]
  FEE38_12725 [QIA80499.1]
  FEE38_14890 [QIA80885.1]
GH5+CBM35
  FEE38_20080 [QIA81847.1]
GH8
  FEE38_15980 (BcsZ) [QIA81082.1]
  FEE38_15940 [QIA81075.1]
GH13
  FEE38_00525 [QIA78294.1]
  FEE38_15685 [QIA81029.1]
  FEE38_11940 (TreC) [QIA80359.1]
  FEE38_24010 (AmyA) [QIA82547.1]
GH18
  FEE38_04215 [QIA78953.1]
GH19
  FEE38_23770 [QIA82507.1]
  FEE38_21515 [QIA82106.1]
GH23
  FEE38_13030 [QIA80559.1]
  FEE38_10785 (SltY) [QIA80159.1]
  FEE38_24945 (EmtA) [QIA82719.1]
  FEE38_21000 (MltF) [QIA82007.1]
  FEE38_18390 (MltC) [QIA83359.1]
GH23+CBM50+CBM50
  FEE38_09625 (MltD) [QIA79944.1]
GH31
  FEE38_15255 (YicI) [QIA80949.1]
  FEE38_05945 [QIA79271.1]
GH32
  FEE38_07715 [QIA79593.1]
  FEE38_19085 [QIA83366.1]
GH36
  FEE38_14265 [QIA80774.1]
GH37
  FEE38_24955 [QIA82721.1]
  FEE38_16045 (TreF) [QIA81094.1]
GH39
  FEE38_23250 [QIA82417.1]
GH42
  FEE38_12185 [QIA80407.1]
  FEE38_08510 [QIA79740.1]
GH43
  FEE38_10200 [QIA80048.1]
GH43+CBM91
  FEE38_18295 [QIA81519.1]
  FEE38_11455 [QIA80273.1]
GH53
  FEE38_08515 [QIA79741.1]
GH77
  FEE38_16470 (MalQ) [QIA81177.1]
GH78
  FEE38_27390 [QIA83155.1]
GH102
  FEE38_19575 (MltA) [QIA81755.1]
GH103
  FEE38_20260 (MltB) [QIA81882.1]
GH105
  FEE38_24175 [QIA82575.1]
GH108
  FEE38_25240 [QIA82770.1]
  FEE38_03530 [QIA78827.1]
  FEE38_08025 [QIA79653.1]
GH186
  FEE38_04915 (MdoG) [QIA83247.1]
  FEE38_27085 [QIA83096.1]
GHnc
  FEE38_00070 [QIA78217.1]
  FEE38_15690 [QIA81030.1]
  FEE38_03260 [QIA78781.1]
  FEE38_28080 [QIA83524.1]
  FEE38_04750 (YceG) [QIA83242.1]
GT2
  FEE38_15555 [QIA81006.1]
  FEE38_23320 [QIA82431.1]
  FEE38_12675 (PgaC) [QIA80490.1]
  FEE38_23330 [QIA82432.1]
  FEE38_15490 [QIA80994.1]
  FEE38_15910 (BcsA) [QIA81071.1]
  FEE38_16160 (ArnC) [QIA81116.1]
  FEE38_23340 [QIA82434.1]
  FEE38_15480 [QIA80992.1]
  FEE38_04910 (MdoH) [QIA79080.1]
  FEE38_15970 (BcsA) [QIA83344.1]
GT4
  FEE38_15495 [QIA80995.1]
  FEE38_23245 [QIA82416.1]
  FEE38_15500 [QIA80996.1]
  FEE38_23240 [QIA82415.1]
  FEE38_23230 [QIA82414.1]
  FEE38_23225 [QIA82413.1]
  FEE38_23265 [QIA82420.1]
  FEE38_23325 [QIA83397.1]
GT4+GT2
  FEE38_11475 [QIA80276.1]
GT5
  FEE38_16420 (GlgA) [QIA81167.1]
GT9
  FEE38_15505 (RfaQ) [QIA80997.1]
  FEE38_15515 (fragment) [QIA80999.1]
  FEE38_15530 (RfaC) [QIA81001.1]
  FEE38_04315 [QIA78973.1]
  FEE38_15535 (RfaF) [QIA81002.1]
GT19
  FEE38_09780 (LpxB) [QIA79967.1]
GT20
  FEE38_24160 (OtsA) [QIA82572.1]
GT26
  FEE38_13790 (RffM) [QIA80689.1]
GT28
  FEE38_10300 (MurG) [QIA80068.1]
GT30
  FEE38_15485 [QIA80993.1]
GT35
  FEE38_16465 (MalP) [QIA81176.1]
  FEE38_16425 [QIA81168.1]
GT51
  FEE38_21170 (PbpC) [QIA82040.1]
  FEE38_17345 (MtgA) [QIA81344.1]
  FEE38_16565 (MrcA) [QIA81195.1]
  FEE38_09940 (MrcB) [QIA79999.1]
GT56
  FEE38_13800 [QIA80691.1]
GT73
  FEE38_15525 [QIA81000.1]
GT83
  FEE38_16175 (ArnT) [QIA81119.1]
GT84+GH189+GH94
  FEE38_03310 [QIA78787.1]
GT111+GT8
  FEE38_23310 [QIA82429.1]
GT119
  FEE38_10305 (FtsW) [QIA80069.1]
  FEE38_06910 (MrdB) [QIA79437.1]
GT120
  FEE38_13795 (WzyE) [QIA80690.1]
GT121
  FEE38_15520 [QIA83339.1]
PL22
  FEE38_19060 [QIA81661.1]
CE4
  FEE38_00780 (PuuE) [QIA78341.1]
CE4+GH153
  FEE38_12670 (PgaB) [QIA80489.1]
CE8
  FEE38_06285 [QIA79339.1]
CE9
  FEE38_06745 (NagA) [QIA79416.1]
CE11
  FEE38_10270 (LpxC) [QIA80062.1]
CBM34+GH13
  FEE38_08960 (MalZ) [QIA79827.1]
CBM41+CBM48+GH13
  FEE38_09955 (PulA) [QIA80002.1]
CBM48+GH13
  FEE38_16410 (GlgX) [QIA81165.1]
  FEE38_16405 (GlgB) [QIA81164.1]
CBM50
  FEE38_01145 (LysM) [QIA78407.1]
  FEE38_18800 [QIA81614.1]
  FEE38_24580 (MepM) [QIA82651.1]
  FEE38_19910 (NlpD) [QIA81815.1]